# Protein modification > phosphorylation > protein serine/threonine phosphatase superfamily > PPP Fe-Zn-dependent phosphatase families > PPKL-class phosphatase (BSU/BSL)

Organism: Panicum hallii
Source: MapMan bin assignment (PLAZA 5.0)

Genes assigned to this bin (3):
- Pahal.3G115700
- Pahal.3G500700
- Pahal.9G152300

Identifier: 18.4.25.1.7
Parent bin: Protein modification > phosphorylation > protein serine/threonine phosphatase superfamily > PPP Fe-Zn-dependent phosphatase families
